Organism: Arabidopsis thaliana
Source: MapMan bin assignment (MapMan store resource 532)

Genes assigned to this bin (1):
- MCM4 (Minichromosome maintenance (MCM2/3/5) family protein)

MapMan bin: Cell division > DNA replication > preinitiation > MCM replicative DNA helicase complex > component MCM4
Identifier: 13.1.1.2.3
Parent bin: Cell division > DNA replication > preinitiation > MCM replicative DNA helicase complex
